One subsystem of AGORA2 Campylobacter hominis ATCC BAA 381, a genome-scale metabolic model of Campylobacter hominis ATCC BAA 381, version 2.01: 12 reactions and 10 genes.

1. L-2-amino-3-oxobutanoate decarboxylation (spontaneous), EC 1.1.1.381
   L-2-amino-3-oxobutanoic acid + H+ => ammonioacetone + CO2  (cytosol)

2. aspartate kinase, irreversible
   L-aspartate + ATP => 4-Phospho-L-aspartate + ADP  (cytosol)
   Genes: 360107.7.959.peg

3. aspartate-semialdehyde dehydrogenase, EC 1.2.1.11
   L-Aspartate 4-semialdehyde + NADP+ + phosphate <=> 4-Phospho-L-aspartate + H+ + NADPH  (cytosol)
   Genes: 360107.7.1197_2.peg

4. homoserine dehydrogenase (NADH), EC 1.1.1.3
   L-homoserine + NAD+ <=> L-Aspartate 4-semialdehyde + H+ + NADH  (cytosol)
   Genes: 360107.7.212.peg

5. homoserine dehydrogenase (NADPH), EC 1.1.1.3
   L-homoserine + NADP+ <=> L-Aspartate 4-semialdehyde + H+ + NADPH  (cytosol)
   Genes: 360107.7.212.peg

6. homoserine kinase, EC 2.7.1.39
   ATP + L-homoserine => ADP + H+ + O-phosphonato-L-homoserine(2-)  (cytosol)
   Genes: 360107.7.1600_6.peg

7. Threonine Synthase, EC 4.2.3.1
   H2O + O-phosphonato-L-homoserine(2-) => phosphate + L-threonine  (cytosol)
   Genes: 360107.7.979.peg

8. L-Threonine Deaminase, EC 4.3.1.19
   L-threonine => 2-Oxobutanoate + Ammonium  (cytosol)
   Genes: 360107.7.1325_1.peg

9. 3-Phospho-D-glycerateNAD+ 2-oxidoreductase, EC 1.1.1.95
   3-Phospho-D-glycerate + NAD+ <=> 3-phosphonatooxypyruvate(3-) + H+ + NADH  (cytosol)
   Genes: 360107.7.464.peg

10. Phosphoserine Transaminase, EC 2.6.1.52
   3-phosphonatooxypyruvate(3-) + L-glutamate => 2-Oxoglutarate + O-Phospho-L-serine  (cytosol)
   Genes: 360107.7.1245_2.peg

11. Phosphoserine Phosphatase (L-Serine), EC 3.1.3.3
   H2O + O-Phospho-L-serine => phosphate + L-serine  (cytosol)
   Genes: 360107.7.1260_4.peg

12. Glycine Hydroxymethyltransferase, Reversible, EC 2.1.2.1
   L-serine + 5,6,7,8-Tetrahydrofolate <=> Glycine + H2O + 5,10-Methylenetetrahydrofolate  (cytosol)
   Genes: 360107.7.1574.peg

Subsystem: Glycine, serine, alanine, and threonine metabolism